Cell wall biosynthesis in Lachnospiraceae nov ERR1022390
Subsystem of AGORA2 Lachnospiraceae nov ERR1022390, a genome-scale metabolic model of Lachnospiraceae nov ERR1022390, version 2.01. It holds 29 reactions and 16 genes.
Reactions are grouped by the subsystem they have in other AGORA2 strains.

1. CDP-glycerol polyglycerophosphate glycerophosphotransferase (CDPGLYCGPT)
   N-Acetyl-beta-D-mannosaminyl-1,4-N-acetyl-D- glucosaminyldiphosphoundecaprenol + 45 CDPglycerol <=> 45 CMP + 45 H+ + Prenol-45n teichoic acid  (cytoplasm)

2. D-alanine-polyphosphoribitol ligase (ALAPGPL)
   45 D-alanine + 45 ATP + Prenol-45n teichoic acid => 45 AMP + 45 H2O + 45 Diphosphate + Prenol-45n teichoic acid-alanine substituted  (cytoplasm)

3. Teichoic acid D-alanine substituted export (TECAAE)
   Peptidoglycan polymer (n-1 subunits) + Prenol-45n teichoic acid-alanine substituted <=> glycerol teichoic acid (n=45), linked, D-ala substituted + Undecaprenyl phosphate  (cytoplasm)
   Genes: unknown gene and ERR1022390.contigs.RAST.CDS.1894

4. UDP-N-acetylglucosamine:undecaprenylphosphate N-acetylglucosamine -1-phosphate transferase (ACGAMT), EC 2.7.8.33
   UDP-N-acetyl-alpha-D-glucosamine(2-) + Undecaprenyl phosphate => UMP + Undecaprenyl diphospho N-acetyl-glucosamine  (cytoplasm)

5. Minor teichoic acid synthesis (n=30) (TECA4S)
   H2O + 30 UDP-N-acetyl-D-galactosamine(2-) + 30 UDPglucose <=> minor teichoic acid (acetylgalactosamine glucose phosphate, n=30) + 30 UDP + 30 UMP  (cytoplasm)

6. phospho-N-acetylmuramoyl-pentapeptide-transferase (gamma-glutamate) (PAPPT2), EC 2.7.8.13
   UDP-N-acetylmuramoyl-L-alanyl-gamma-D-glutamyl-L-lysyl-D-alanyl-D-alanine + Undecaprenyl phosphate => Undecaprenyl-diphospho-N-acetylmuramoyl-L-alanyl-gamma-D-glutamyl-L-lysyl-D-alanyl-D-alanine + UMP  (cytoplasm)
   Genes: ERR1022390.contigs.RAST.CDS.3489

7. UDP-N-acetylglucosamine-N-acetylmuramyl-(pentapeptide)pyrophosphoryl-undecaprenol N-acetylglucosamine transferase (UAGPT2), EC 2.4.1.227
   Undecaprenyl-diphospho-N-acetylmuramoyl-L-alanyl-gamma-D-glutamyl-L-lysyl-D-alanyl-D-alanine + UDP-N-acetyl-alpha-D-glucosamine(2-) => H+ + Undecaprenyl-diphospho-N-acetylmuramoyl-(N-acetylglucosamine)-L-alanyl-gamma-D-glutamyl-L-lysyl-D-alanyl-D-alanine + UDP  (cytoplasm)
   Genes: ERR1022390.contigs.RAST.CDS.1665

8. glutamine synthetase (uaaGgla) (GLNSP2), EC 6.3.1.2
   ATP + Ammonium + Undecaprenyl-diphospho-N-acetylmuramoyl-(N-acetylglucosamine)-L-alanyl-gamma-D-glutamyl-L-lysyl-D-alanyl-D-alanine => ADP + H+ + phosphate + Undecaprenyl-diphospho-N-acetylmuramoyl-(N-acetylglucosamine)-L-alanyl-D-isoglutaminyl-L-lysyl-D-alanyl-D-alanine  (cytoplasm)
   Genes: ERR1022390.contigs.RAST.CDS.864

9. phospho-N-acetylmuramoyl-pentapeptide-transferase (meso-2,6-diaminopimelate) (PAPPT3), EC 2.7.8.13
   Undecaprenyl phosphate + UDP-N-acetylmuramoyl-L-alanyl-D-glutamyl-meso-2,6-diaminopimeloyl-D-alanyl-D-alanine => Undecaprenyl-diphospho-N-acetylmuramoyl-L-alanyl-D-glutamyl-meso-2,6-diaminopimeloyl-D-alanyl-D-alanine + UMP  (cytoplasm)
   Genes: ERR1022390.contigs.RAST.CDS.3489

10. UDP-N-acetylglucosamine-N-acetylmuramyl-(pentapeptide)pyrophosphoryl-undecaprenol N-acetylglucosamine transferase (UAGPT3), EC 2.4.1.227
   UDP-N-acetyl-alpha-D-glucosamine(2-) + Undecaprenyl-diphospho-N-acetylmuramoyl-L-alanyl-D-glutamyl-meso-2,6-diaminopimeloyl-D-alanyl-D-alanine => H+ + Undecaprenyl-diphospho-N-acetylmuramoyl-(N-acetylglucosamine)-L-ala-D-glu-meso-2,6-diaminopimeloyl-D-ala-D-ala + UDP  (cytoplasm)
   Genes: ERR1022390.contigs.RAST.CDS.1665

11. glutamine synthetase (uaagmda) (GLNSP3), EC 6.3.1.2
   ATP + Ammonium + Undecaprenyl-diphospho-N-acetylmuramoyl-(N-acetylglucosamine)-L-ala-D-glu-meso-2,6-diaminopimeloyl-D-ala-D-ala => ADP + H+ + phosphate + Undecaprenyl-diphospho-N-acetylmuramoyl-(N-acetylglucosamine)-L-alanyl-D-glutaminyl-meso-2,6-diaminopimeloyl-D-alanyl-D-alanine  (cytoplasm)
   Genes: ERR1022390.contigs.RAST.CDS.864

12. Peptidoglycan subunit synthesis (PEPGLY)
   Peptidoglycan polymer (n-1 subunits) + H+ + Undecaprenyl-diphospho-N-acetylmuramoyl-(N-acetylglucosamine)-L-ala-D-glu-meso-2,6-diaminopimeloyl-D-ala-D-ala => Peptidoglycan polymer (n subunits) + CO2 + Undecaprenyl diphosphate  (cytoplasm)
   Genes: ERR1022390.contigs.RAST.CDS.3305

13. undecaprenyl-diphosphatase (UDCPDP), EC 3.6.1.27
   H2O + Undecaprenyl diphosphate => H+ + phosphate + Undecaprenyl phosphate  (cytoplasm)
   Genes: ERR1022390.contigs.RAST.CDS.1315

14. Teichoic acid glucose substituted export (TECAGE)
   Peptidoglycan polymer (n-1 subunits) + Prenol-45n teichoic acid-glucose substituted <=> glycerol teichoic acid (n=45), linked, glucose substituted + Undecaprenyl phosphate  (cytoplasm)
   Genes: ERR1022390.contigs.RAST.CDS.1894 and unknown gene

15. Teichoic acid unsubstituted export (TECAUE)
   Peptidoglycan polymer (n-1 subunits) + Prenol-45n teichoic acid <=> glycerol teichoic acid (n=45), linked, unsubstituted + Undecaprenyl phosphate  (cytoplasm)
   Genes: unknown gene and ERR1022390.contigs.RAST.CDS.1894

16. Polyglycerol-phosphate alpha-glucosyltransferase (PGPGT)
   Prenol-45n teichoic acid + 45 UDPglucose <=> 45 H+ + Prenol-45n teichoic acid-glucose substituted + 45 UDP  (cytoplasm)

17. glucosamine-1-phosphate N-acetyltransferase (G1PACT), EC 2.3.1.157
   Acetyl-CoA + D-Glucosamine 1-phosphate => N-Acetyl-D-glucosamine 1-phosphate + CoA + H+  (cytoplasm)
   Genes: unknown gene and ERR1022390.contigs.RAST.CDS.2728

18. glutamine synthetase (uaaAgld) (GLNSP1), EC 6.3.1.2
   ATP + Ammonium + Undecaprenyl-diphospho-N-acetylmuramoyl-(N-acetylglucosamine)-L-alanyl-D-glutamyl-L-lysyl-D-alanyl-D-alanine => ADP + H+ + phosphate + Undecaprenyl-diphospho-N-acetylmuramoyl-(N-acetylglucosamine)-L-alanyl-D-glutaminyl-L-lysyl-D-alanyl-D-alanine  (cytoplasm)
   Genes: ERR1022390.contigs.RAST.CDS.864

19. Hexadecanoyl(palmitoyl)-glycerol-3-phosphate O-acyltransferase (HDG3PACT)
   Glycerol 3-phosphate + fa6coa,Iso-C16:0 CoA Isohexadecanoyl-CoA <=> 1-hexadecanoyl-sn-glycerol 3-phosphate + CoA  (cytoplasm)
   Genes: ERR1022390.contigs.RAST.CDS.1462 and ERR1022390.contigs.RAST.CDS.1487

20. phosphoglucosamine mutase (PGAMT), EC 5.4.2.10
   D-Glucosamine 1-phosphate <=> D-Glucosamine 6-phosphate  (cytoplasm)
   Genes: ERR1022390.contigs.RAST.CDS.2351

21. Stearoyl-glycerol-3-phosphate O-acyltransferase (SGAT)
   Glycerol 3-phosphate + Stearoyl-CoA (n-C18:0CoA) => 1-octadecanoyl-sn-glycerol 3-phosphate + CoA  (cytoplasm)
   Genes: ERR1022390.contigs.RAST.CDS.1487 and ERR1022390.contigs.RAST.CDS.1462

22. Tetradecanoyl-CoA(myristoyl)-glycerol-3-phosphate O-acyltransferase (TDG3PACT)
   Glycerol 3-phosphate + Tetradecanoyl-CoA (n-C14:0CoA) <=> 1-tetradecanoyl-sn-glycerol 3-phosphate + CoA  (cytoplasm)
   Genes: ERR1022390.contigs.RAST.CDS.1462 and ERR1022390.contigs.RAST.CDS.1487

23. DTDP-4-Dehydrorhamnose 3, 5-Epimerase (TDPDRE), EC 5.1.3.13
   dTDP-4-dehydro-6-deoxy-alpha-D-glucose(2-) => dTDP-4-dehydro-6-deoxy-L-mannose(2-)  (cytoplasm)
   Genes: ERR1022390.contigs.RAST.CDS.1897

24. UDP-N-acetylenolpyruvoylglucosamine reductase (UAPGR), EC 1.1.1.158
   H+ + NADPH + UDP-N-acetyl-3-O-(1-carboxyvinyl)-D-glucosamine => NADP+ + UDP-N-acetylmuramate  (cytoplasm)
   Genes: ERR1022390.contigs.RAST.CDS.2073

25. UDP-N-acetylmuramoyl-L-alanine synthetase (UAMAS), EC 6.3.2.8
   L-alanine + ATP + UDP-N-acetylmuramate => ADP + H+ + phosphate + UDP-N-acetylmuramoyl-L-alanine  (cytoplasm)
   Genes: ERR1022390.contigs.RAST.CDS.2560

26. UDP-N-acetylmuramoyl-L-alanyl-D-glutamate synthetase (UAMAGS), EC 6.3.2.9
   ATP + D-Glutamate + UDP-N-acetylmuramoyl-L-alanine => ADP + H+ + phosphate + UDP-N-acetylmuramoyl-L-alanyl-D-glutamate  (cytoplasm)
   Genes: ERR1022390.contigs.RAST.CDS.3488

27. UDP-N-acetylmuramoyl-L-alanyl-D-glutamyl-meso-2,6-diaminopimelate synthetase (UAAGDS), EC 6.3.2.13
   meso-2,6-Diaminoheptanedioate + ATP + UDP-N-acetylmuramoyl-L-alanyl-D-glutamate => ADP + H+ + phosphate + UDP-N-acetylmuramoyl-L-alanyl-D-gamma-glutamyl-meso-2,6-diaminopimelate  (cytoplasm)
   Genes: ERR1022390.contigs.RAST.CDS.1832

28. UDP-N-acetylmuramoyl-L-alanyl-D-glutamyl-meso-2,6-diaminopimeloyl-D-alanyl-D-alanine synthetase (UGMDDS), EC 6.3.2.15
   D-Alanyl-D-alanine + ATP + UDP-N-acetylmuramoyl-L-alanyl-D-gamma-glutamyl-meso-2,6-diaminopimelate => ADP + H+ + phosphate + UDP-N-acetylmuramoyl-L-alanyl-D-glutamyl-meso-2,6-diaminopimeloyl-D-alanyl-D-alanine  (cytoplasm)

29. Undecaprenyl diphosphate synthase (UDCPDPS), EC 2.5.1.31
   Farnesyl diphosphate + 8 Isopentenyl diphosphate => 8 Diphosphate + Undecaprenyl diphosphate  (cytoplasm)
   Genes: ERR1022390.contigs.RAST.CDS.1618

Genes: ERR1022390.contigs.RAST.CDS.2728, ERR1022390.contigs.RAST.CDS.864, ERR1022390.contigs.RAST.CDS.1462, ERR1022390.contigs.RAST.CDS.1487, ERR1022390.contigs.RAST.CDS.3489, ERR1022390.contigs.RAST.CDS.3305, ERR1022390.contigs.RAST.CDS.2351, ERR1022390.contigs.RAST.CDS.1897, ERR1022390.contigs.RAST.CDS.1894, ERR1022390.contigs.RAST.CDS.1832, ERR1022390.contigs.RAST.CDS.1665, ERR1022390.contigs.RAST.CDS.3488, ERR1022390.contigs.RAST.CDS.2560, ERR1022390.contigs.RAST.CDS.2073, ERR1022390.contigs.RAST.CDS.1315, ERR1022390.contigs.RAST.CDS.1618